Carbohydrate metabolism > starch metabolism > degradation > hydrolysis and phosphorolysis > plastidial glucanotransferase (DPE1)
Vaccinium macrocarpon, MapMan bin assignment (PLAZA 5.0)

Identifier: 3.2.3.3.3
Parent bin: Carbohydrate metabolism > starch metabolism > degradation > hydrolysis and phosphorolysis

Genes assigned to this bin (1):
- vmacro12905
